Organism: Utricularia gibba
Source: MapMan bin assignment (PLAZA 5.0)

Genes assigned to this bin (1):
- unitig_37.g12493

MapMan bin: DNA damage response > homologous recombination repair (HR) > Smc5-Smc6 complex > NSE2-SMC5-SMC6 subcomplex > component SMC6
Identifier: 14.3.6.1.2
Parent bin: DNA damage response > homologous recombination repair (HR) > Smc5-Smc6 complex > NSE2-SMC5-SMC6 subcomplex
